Pathway: Folate transport and metabolism - Pantoea sp. At-9b
KEGG pathway pao04981
Organism: Pantoea sp. At-9b (Prokaryotes > Bacteria > Enterobacteria > Pantoea)
Derived from the reference map by orthology, which does not show that the pathway is active here.
Class: Organismal Systems > Digestive system

## Genes
  Pat9b_3191: 5-formyltetrahydrofolate cyclo-ligase [K01934; EC 6.3.3.2]
  Pat9b_0630: Dihydrofolate reductase [K00287; EC 1.5.1.3]
  Pat9b_2954: Glycine hydroxymethyltransferase [K00600; EC 2.1.2.1]
  Pat9b_4676: Glycine hydroxymethyltransferase [K00600; EC 2.1.2.1]
  Pat9b_3131: thymidylate synthase [K00560; EC 2.1.1.45]
  Pat9b_3017: homocysteine S-methyltransferase [K00547; EC 2.1.1.10]
  Pat9b_0232: methionine synthase [K00548; EC 2.1.1.13]
